# Naphthalene degradation - Leucobacter triazinivorans
KEGG pathway ltr00626
Organism: Leucobacter triazinivorans (Prokaryotes > Bacteria > Actinomycetota > Leucobacter)
Genes are placed on KEGG's reference pathway by orthology. The organism may not use every step.
Class: Metabolism > Xenobiotics biodegradation and metabolism

Reactions:
- 1-Hydroxymethylnaphthalene => 1-Naphthaldehyde. 1-Hydroxymethylnaphthalene + NAD+ <=> 1-Naphthaldehyde + NADH + H+ (R06917, EC 1.1.1.1). Catalysed by S-(hydroxymethyl)glutathione dehydrogenase / alcohol dehydrogenase: EVS81_04900, EVS81_05875, EVS81_09625, EVS81_13970, EVS81_04465, EVS81_06515; alcohol dehydrogenase, propanol-preferring: EVS81_07705.
- (2-Naphthyl)methanol => 2-Naphthaldehyde. (2-Naphthyl)methanol + NAD+ <=> 2-Naphthaldehyde + NADH + H+ (R06927, EC 1.1.1.1). Catalysed by S-(hydroxymethyl)glutathione dehydrogenase / alcohol dehydrogenase: EVS81_04900, EVS81_05875, EVS81_09625, EVS81_13970, EVS81_04465, EVS81_06515; alcohol dehydrogenase, propanol-preferring: EVS81_07705.
